Pathway: Sulfur metabolism - Candidatus Blochmanniella floridana
KEGG pathway bfl00920
Organism: Candidatus Blochmanniella floridana (Prokaryotes > Bacteria > Enterobacteria > Blochmanniella)
The steps and any description are KEGG's general ones. This genome's genes are matched to them by orthology.
Class: Metabolism > Energy metabolism

[Assimilatory sulfate reduction, sulfate => H2S (module M00176, complete in this genome)]
Step 1: Sulfate <=> Adenylyl sulfate. ATP + Sulfate <=> Diphosphate + Adenylyl sulfate (R00529, EC 2.7.7.4). Catalysed by sulfate adenylyltransferase subunit 1: cysN (Bfl163); sulfate adenylyltransferase subunit 2: cysD (Bfl162).
Step 2: Adenylyl sulfate => 3'-Phosphoadenylyl sulfate. ATP + Adenylyl sulfate <=> ADP + 3'-Phosphoadenylyl sulfate (R00509, EC 2.7.1.25). Catalysed by adenylylsulfate kinase: cysC (Bfl164).
Step 3: 3'-Phosphoadenylyl sulfate => Sulfite. Thioredoxin + 3'-Phosphoadenylyl sulfate <=> Thioredoxin disulfide + Sulfite + Adenosine 3',5'-bisphosphate (R02021, EC 1.8.4.8). Catalysed by phosphoadenosine phosphosulfate reductase: cysH (Bfl160).
Step 4: Sulfite <=> Hydrogen sulfide. Hydrogen sulfide + 3 NADP+ + 3 H2O <=> Sulfite + 3 NADPH + 3 H+ (R00858, EC 1.8.1.2). Catalysed by sulfite reductase (NADPH) flavoprotein alpha-component: cysJ (Bfl158); sulfite reductase (NADPH) hemoprotein beta-component: cysI (Bfl159).

[Cysteine biosynthesis, serine => cysteine (module M00021, complete in this genome)]
Step 1: L-Serine => O-Acetyl-L-serine. L-Serine + Acetyl-CoA <=> O-Acetyl-L-serine + CoA (R00586, EC 2.3.1.30). Catalysed by serine O-acetyltransferase: cysE (Bfl603).
Step 2: O-Acetyl-L-serine + Hydrogen sulfide => L-Cysteine. O-Acetyl-L-serine + Hydrogen sulfide <=> L-Cysteine + Acetate (R00897, EC 2.5.1.47). Catalysed by cysteine synthase: cysK (Bfl508).

[Further reactions]
3'-Phosphoadenylyl sulfate => Adenylyl sulfate. 3'-Phosphoadenylyl sulfate + H2O <=> Adenylyl sulfate + Orthophosphate (R00508, EC 3.1.3.7). Catalysed by 3'(2'), 5'-bisphosphate nucleotidase: cysQ (Bfl088).
O-Succinyl-L-homoserine + Hydrogen sulfide => Succinate + L-Homocysteine. O-Succinyl-L-homoserine + Hydrogen sulfide <=> L-Homocysteine + Succinate (R01288, EC 2.5.1.48). Catalysed by cystathionine gamma-synthase: metB (Bfl598).
L-Homoserine => O-Succinyl-L-homoserine. Succinyl-CoA + L-Homoserine <=> CoA + O-Succinyl-L-homoserine (R01777, EC 2.3.1.46). Catalysed by homoserine O-succinyltransferase/O-acetyltransferase: metA (Bfl630).

[Other genes on the map]
cysP (Bfl514): thiosulphate-binding protein precursor [K02048]
cysU (Bfl513): sulphate transport system permease protein CysU [K02046]
cysW (Bfl512): sulphate transport system permease protein CysW [K02047]
cysA (Bfl511): sulphate transport ATP-binding protein CysA [K02045; EC 7.3.2.3]

[Modules complete in this genome]
Cysteine biosynthesis, serine => cysteine (M00021)
Assimilatory sulfate reduction, sulfate => H2S (M00176)
